folate transformations II in Hypericibacter adhaerens
Subsystem of Hypericibacter-adhaerens (paromita98/RECONSTRUCTION-OF-GENOME-SCALE-METABOLIC-MODEL), a genome-scale metabolic model of Hypericibacter adhaerens. It holds 12 reactions and 4 genes.

1. 5,10-methylenetetrahydrofolate:NADP+ oxidoreductase (rxn00907_c0), EC 1.5.1.5
   NADP + 5-10-Methylenetetrahydrofolate <=> NADPH + 5-10-Methenyltetrahydrofolate  (cytosol)
   Genes: NZ_CP042582_1_5451772_5452635

2. 5,10-Methenyltetrahydrofolate 5-hydrolase(decyclizing) (rxn01211_c0), EC 3.5.4.9
   H2O + 5-10-Methenyltetrahydrofolate <=> H+ + 10-Formyltetrahydrofolate  (cytosol)
   Genes: NZ_CP042582_1_5451775_5452665

3. 5-methyltetrahydropteroyltri-L-glutamate:L-selenohomocysteine Se-methyltransferase (rxn16206_c0), EC 2.1.1.14
   5-Methyltetrahydropteroyltri-L-glutamate + Selenohomocysteine <=> Tetrahydropteroyltri-L-glutamate + Selenomethionine  (cytosol)

4. 5,6,7,8-Tetrahydrofolate:NAD+ oxidoreductase (rxn00684_c0), EC 1.5.1.3, 1.5.1.4
   NAD + Tetrahydrofolate <=> H+ + NADH + Dihydrofolate  (cytosol)

5. 5,6,7,8-Tetrahydrofolate:NADP+ oxidoreductase (rxn00686_c0), EC 1.5.1.3, 1.5.1.4
   NADP + Tetrahydrofolate <=> H+ + NADPH + Dihydrofolate  (cytosol)

6. Dihydrofolate:NAD+ oxidoreductase (rxn01601_c0), EC 1.5.1.3, 1.5.1.4
   NAD + Dihydrofolate <=> H+ + NADH + Folate  (cytosol)

7. Dihydrofolate:NADP+ oxidoreductase (rxn01602_c0), EC 1.5.1.3, 1.5.1.4
   H+ + NADPH + Folate => NADP + Dihydrofolate  (cytosol)

8. 5,6,7,8-tetrahydrofolate:NADP+ oxidoreductase (rxn12649_c0), EC 1.5.1.3, 1.5.1.4
   2 H+ + 2 NADPH + Folate => 2 NADP + Tetrahydrofolate  (cytosol)

9. Formate:tetrahydrofolate ligase (ADP-forming) (rxn00690_c0), EC 6.3.4.3
   ATP + Formate + Tetrahydrofolate => Phosphate + ADP + 10-Formyltetrahydrofolate  (cytosol)
   Genes: NZ_CP042582_1_1989591_1991252

10. 5,10-Methylenetetrahydrofolate:glycine hydroxymethyltransferase (rxn00692_c0), EC 2.1.2.1
   H2O + Glycine + 5-10-Methylenetetrahydrofolate <=> L-Serine + Tetrahydrofolate  (cytosol)
   Genes: NZ_CP042582_1_3033557_3032289

11. 5,10-methylenetetrahydromethanopterin:glycine hydroxymethyltransferase (rxn15964_c0), EC 2.1.2.1
   L-Serine + H4MPT => H2O + Glycine + 5,10-Methylenetetrahydromethanopterin  (cytosol)
   Genes: NZ_CP042582_1_3033557_3032289

12. 5,6,7,8-Tetrahydrofolate:NAD+ oxidoreductase (rxn14120_c0), EC 1.5.1.3, 1.5.1.4
   2 H+ + 2 NADH + Folate => 2 NAD + Tetrahydrofolate  (cytosol)

Genes: NZ_CP042582_1_1989591_1991252, NZ_CP042582_1_3033557_3032289, NZ_CP042582_1_5451772_5452635, NZ_CP042582_1_5451775_5452665